# Fam133b
Organism: Rattus norvegicus (translated from human by orthology)
Identifier: Q505I5
Protein name: Protein FAM133B

Regulation collected from pathway and interaction resources:
Foxp3 regulates transcription of Fam133b [HTRIdb; PMID 20554955]